Pathway: Phenylalanine, tyrosine and tryptophan biosynthesis - Rhizobium jaguaris
KEGG pathway rjg00400
Organism: Rhizobium jaguaris (Prokaryotes > Bacteria > Alphaproteobacteria > Rhizobium)
Derived from the reference map by orthology, which does not show that the pathway is active here.
Class: Metabolism > Amino acid metabolism

Shikimate pathway, phosphoenolpyruvate + erythrose-4P => chorismate (module M00022, complete in this genome):
Step 1: Phosphoenolpyruvate + D-Erythrose 4-phosphate => 2-Dehydro-3-deoxy-D-arabino-heptonate 7-phosphate. Phosphoenolpyruvate + D-Erythrose 4-phosphate + H2O <=> 2-Dehydro-3-deoxy-D-arabino-heptonate 7-phosphate + Orthophosphate (R01826, EC 2.5.1.54). Catalysed by 3-deoxy-7-phosphoheptulonate synthase: CCGE525_06000, CCGE525_11560.
Step 2: 2-Dehydro-3-deoxy-D-arabino-heptonate 7-phosphate => 3-Dehydroquinate. 2-Dehydro-3-deoxy-D-arabino-heptonate 7-phosphate <=> 3-Dehydroquinate + Orthophosphate (R03083, EC 4.2.3.4). Catalysed by 3-dehydroquinate synthase: CCGE525_19445.
Step 3: 3-Dehydroquinate <=> 3-Dehydroshikimate. 3-Dehydroquinate <=> 3-Dehydroshikimate + H2O (R03084, EC 4.2.1.10). Catalysed by 3-dehydroquinate dehydratase II: aroQ (CCGE525_08475).
Step 4: 3-Dehydroshikimate <=> Shikimate. Shikimate + NADP+ <=> 3-Dehydroshikimate + NADPH + H+ (R02413, EC 1.1.1.25). Catalysed by shikimate dehydrogenase: CCGE525_00020.
Step 5: Shikimate => Shikimate 3-phosphate. ATP + Shikimate <=> ADP + Shikimate 3-phosphate (R02412, EC 2.7.1.71). Catalysed by shikimate kinase: CCGE525_19450.
Step 6: Shikimate 3-phosphate <=> 5-O-(1-Carboxyvinyl)-3-phosphoshikimate. Phosphoenolpyruvate + Shikimate 3-phosphate <=> Orthophosphate + 5-O-(1-Carboxyvinyl)-3-phosphoshikimate (R03460, EC 2.5.1.19). Catalysed by 3-phosphoshikimate 1-carboxyvinyltransferase: aroA (CCGE525_00485).
Step 7: 5-O-(1-Carboxyvinyl)-3-phosphoshikimate => Chorismate. 5-O-(1-Carboxyvinyl)-3-phosphoshikimate <=> Chorismate + Orthophosphate (R01714, EC 4.2.3.5). Catalysed by chorismate synthase: CCGE525_05540.

Tryptophan biosynthesis, chorismate => tryptophan (module M00023, complete in this genome):
Step 1: Chorismate => Anthranilate. Chorismate + Ammonia <=> Anthranilate + Pyruvate + H2O (R00985, EC 4.1.3.27). Catalysed by anthranilate synthase: CCGE525_14155. Alternatively: Chorismate + L-Glutamine <=> Anthranilate + Pyruvate + L-Glutamate (R00986, EC 4.1.3.27). Catalysed by anthranilate synthase: CCGE525_14155.
Step 2: Anthranilate <=> N-(5-Phospho-D-ribosyl)anthranilate. N-(5-Phospho-D-ribosyl)anthranilate + Diphosphate <=> Anthranilate + 5-Phospho-alpha-D-ribose 1-diphosphate (R01073, EC 2.4.2.18). Catalysed by anthranilate phosphoribosyltransferase: trpD (CCGE525_10560).
Step 3: N-(5-Phospho-D-ribosyl)anthranilate <=> 1-(2-Carboxyphenylamino)-1-deoxy-D-ribulose 5-phosphate (R03509, EC 5.3.1.24). Catalysed by phosphoribosylanthranilate isomerase: CCGE525_00125.
Step 4: 1-(2-Carboxyphenylamino)-1-deoxy-D-ribulose 5-phosphate <=> Indoleglycerol phosphate. 1-(2-Carboxyphenylamino)-1-deoxy-D-ribulose 5-phosphate <=> Indoleglycerol phosphate + CO2 + H2O (R03508, EC 4.1.1.48). Catalysed by indole-3-glycerol phosphate synthase: trpC (CCGE525_10565).
Step 5: Indoleglycerol phosphate <=> L-Tryptophan. L-Serine + Indoleglycerol phosphate <=> L-Tryptophan + D-Glyceraldehyde 3-phosphate + H2O (R02722, EC 4.2.1.20). Catalysed by tryptophan synthase alpha chain: CCGE525_00135; tryptophan synthase beta chain: trpB (CCGE525_00130).

Phenylalanine biosynthesis, chorismate => phenylpyruvate => phenylalanine (module M00024, partly present):
Step 1: Chorismate <=> Prephenate (R01715, EC 5.4.99.5). Catalysed by chorismate mutase: CCGE525_20145.
Step 2: Prephenate => Phenylpyruvate. Prephenate <=> Phenylpyruvate + H2O + CO2 (R01373, EC 4.2.1.51). Catalysed by prephenate dehydratase: CCGE525_00680.
Step 3: Phenylpyruvate <=> L-Phenylalanine. L-Phenylalanine + 2-Oxoglutarate <=> Phenylpyruvate + L-Glutamate (R00694, EC 2.6.1.1, 2.6.1.9). Catalysed by aspartate aminotransferase: CCGE525_13740, CCGE525_37820; histidinol-phosphate aminotransferase: CCGE525_06025, CCGE525_06920, CCGE525_19375, hisC (CCGE525_34555).

Further reactions:
* Prephenate <=> 3-(4-Hydroxyphenyl)pyruvate. Prephenate + NAD+ <=> 3-(4-Hydroxyphenyl)pyruvate + CO2 + NADH + H+ (R01728, EC 1.3.1.12). Catalysed by cyclohexadieny/prephenate dehydrogenase: CCGE525_19370.
* 3-(4-Hydroxyphenyl)pyruvate <=> L-Tyrosine. L-Tyrosine + 2-Oxoglutarate <=> 3-(4-Hydroxyphenyl)pyruvate + L-Glutamate (R00734, EC 2.6.1.1, 2.6.1.9). Catalysed by aspartate aminotransferase: CCGE525_13740, CCGE525_37820; histidinol-phosphate aminotransferase: CCGE525_06025, CCGE525_06920, CCGE525_19375, hisC.
* L-Arogenate => L-Tyrosine. L-Arogenate + NAD+ <=> L-Tyrosine + CO2 + NADH + H+ (R00732, EC 1.3.1.43). Catalysed by cyclohexadieny/prephenate dehydrogenase: CCGE525_19370.
* L-Arogenate => L-Phenylalanine. L-Arogenate <=> L-Phenylalanine + H2O + CO2 (R00691, EC 4.2.1.51). Catalysed by prephenate dehydratase: CCGE525_00680.
* Indoleglycerol phosphate <=> Indole. Indoleglycerol phosphate <=> Indole + D-Glyceraldehyde 3-phosphate (R02340, EC 4.2.1.20). Catalysed by tryptophan synthase alpha chain: CCGE525_00135; tryptophan synthase beta chain: trpB.
* Indole => L-Tryptophan. L-Serine + Indole <=> L-Tryptophan + H2O (R00674, EC 4.2.1.20). Catalysed by tryptophan synthase alpha chain: CCGE525_00135; tryptophan synthase beta chain: trpB.

Modules complete in this genome:
* Shikimate pathway, phosphoenolpyruvate + erythrose-4P => chorismate (M00022)
* Tryptophan biosynthesis, chorismate => tryptophan (M00023)
